Organism: Homo sapiens
Category: Metabolite Pathway / Drug Action

Description
Duloxetine is a serotonin norepinephrine reuptake inhibitor used to treat generalized anxiety disorder, neuropathic pain, osteoarthritis, and stress incontinence. It blocks both sodium dependent serotonin and sodium dependent norepinephrine transporters from removing serotonin and norepinephrine respectively from the synaptic cleft. This allows an accumulation of the neurotransmitters to stimulate their receptors repeatedly increasing the signal of the receptors. In depressed individuals, serotonin and norepinephrine stimulation is low so an increase in serotonin and norepinephrine in the synapses can increase the stimulation of these receptors. The receptors that are being stimulated are 5-HT 2A, 2B, and 2C serotonin receptors and alpha 1 and beta 1 adrenergic receptors. Stimulation of the 2A, 2B and 3C receptor can increase cognitive abilities like learning, appetite, memory, mood and sleep. Sensitization of alpha A1 and beta B1 adrenergic receptors also improve cognitive function, fatigue, sleep and the immune system. In addition to its general SNRI properties, duloxetine also increases dopamine levels, specifically in the prefrontal cortex. Due to the involvement of the prefrontal cortex in depression, the actions of duloxetine in this region also contribute to its efficacy in the treatment of depression. However, the mechanism of action does not involve the inhibition of dopamine transporters. The mechanism of action behind the increase in dopamine levels involves the inhibition of norepinephrine transporters. These transporters have a significant affinity for dopamine, resulting in the transporter’s ability to act on both dopamine and norepinephrine. Therefore, inhibition of norepinephrine transporters can lead to an increase in dopamine. This increase in dopamine specifically occurs in the prefrontal cortex, where dopamine transporters are scarce, and reuptake relies more heavily on norepinephrine transporters. Duloxetine has no significant activity for muscarinic, cholinergic, alpha2-adrenergic, or H1 histaminergic receptors

Reactions among these elements
1. L-Tryptophan + Tetrahydrobiopterin + Oxygen => 5-Hydroxy-L-tryptophan + 4a-Hydroxytetrahydrobiopterin; enzyme: Tryptophan 5-hydroxylase 1 (TPH1)
2. 5-Hydroxy-L-tryptophan => Serotonin + Carbon dioxide; enzyme: Aromatic-L-amino-acid decarboxylase (DDC)

Proteins
5-hydroxytryptamine receptor 2A (HTR2A, P28223); 5-hydroxytryptamine receptor 2B (HTR2B, P41595); 5-hydroxytryptamine receptor 2C (HTR2C, P28335); Sodium-dependent serotonin transporter (SLC6A4, P31645); Synaptic vesicular amine transporter (SLC18A2, Q05940); Multidrug resistance protein 1 (ABCB1, P08183); Tryptophan 5-hydroxylase 1 (TPH1, P17752); Aromatic-L-amino-acid decarboxylase (DDC, P20711)

Compounds and other labels in the diagram
4a-Hydroxytetrahydrobiopterin; 5-Hydroxy-L-tryptophan; Activation; Carbon dioxide; Duloxetine; L-Tryptophan; Oxygen; Pyridoxal 5'-phosphate; Serotonin; Sodium; Tetrahydrobiopterin

References
PMID 29126136, PMID 31747213, PMID 2377472, PMID 7986090, PMID 15489334, PMID 2590185, PMID 1612608, PMID 1540578, PMID 8095030, PMID 8245983, PMID 7905859, PMID 8452685, PMID 7681602, PMID 7684072

Pathway: Duloxetine SNRI - Serotonin reuptake Inhibition Action Pathway (SMP0126449)